A KEGG organism pathway
Organism: Streptococcus ratti (Prokaryotes > Bacteria > Bacilli > Streptococcus)
Derived from the reference map by orthology, which does not show that the pathway is active here.

[Reactions]
* 2-Hydroxymuconate <=> gamma-Oxalocrotonate (R03966, EC 5.3.2.6). Catalysed by 4-oxalocrotonate tautomerase: FY406_08975.
* 2-Carboxy-2,5-dihydro-5-oxofuran-2-acetate <=> 2-Oxo-2,3-dihydrofuran-5-acetate. 2-Carboxy-2,5-dihydro-5-oxofuran-2-acetate <=> 2-Oxo-2,3-dihydrofuran-5-acetate + CO2 (R03470, EC 4.1.1.44). Catalysed by 4-carboxymuconolactone decarboxylase: FY406_08505.
* Glutaconyl-1-CoA => Crotonoyl-CoA. Glutaconyl-1-CoA <=> Crotonoyl-CoA + CO2 (R03028, EC 1.3.8.6, 7.2.4.5). Catalysed by carboxybiotin decarboxylase: FY406_08755; glutaconyl-CoA/methylmalonyl-CoA decarboxylase subunit gamma: FY406_08760.

This pathway is Benzoate degradation - Streptococcus ratti.
KEGG pathway srat00362
Class: Metabolism > Xenobiotics biodegradation and metabolism
